Clusters of the STRING functional association network
Organism: Methyloversatilis discipulorum

Diguanylate cyclase activity, and Cyclic-guanylate-specific phosphodiesterase activity: GCA_000527135_00920, GCA_000527135_01001, GCA_000527135_01444, GCA_000527135_02271, GCA_000527135_03044
glycyl-tRNA aminoacylation, and phenylalanyl-tRNA aminoacylation: GCA_000527135_01601, GCA_000527135_01602, GCA_000527135_01944, GCA_000527135_02315, GCA_000527135_02316, GCA_000527135_03187
Mixed, incl. Denitrification pathway, and DNA-binding transcription activator activity: GCA_000527135_01304, GCA_000527135_02300, GCA_000527135_02302, GCA_000527135_02435, GCA_000527135_03323, GCA_000527135_03415
Helix_turn_helix, Lux Regulon, and Histidine kinase: GCA_000527135_00010, GCA_000527135_00080, GCA_000527135_00081, GCA_000527135_00233, GCA_000527135_00615, GCA_000527135_00753, GCA_000527135_00754, GCA_000527135_01195, GCA_000527135_01196, GCA_000527135_01424, GCA_000527135_01425, GCA_000527135_01741, GCA_000527135_01743, GCA_000527135_01744, GCA_000527135_02050, GCA_000527135_02051, GCA_000527135_02456, GCA_000527135_02457, GCA_000527135_03625, GCA_000527135_03626, GCA_000527135_03757, GCA_000527135_03758
Histidine kinase, and Helix_turn_helix, Lux Regulon: GCA_000527135_00010, GCA_000527135_00080, GCA_000527135_00081, GCA_000527135_00753, GCA_000527135_00754, GCA_000527135_01195, GCA_000527135_01196, GCA_000527135_01424, GCA_000527135_01425, GCA_000527135_02050, GCA_000527135_02051, GCA_000527135_02456, GCA_000527135_02457, GCA_000527135_03625, GCA_000527135_03626, GCA_000527135_03757, GCA_000527135_03758
Histidine kinase, and Helix_turn_helix, Lux Regulon: GCA_000527135_00080, GCA_000527135_00081, GCA_000527135_00753, GCA_000527135_00754, GCA_000527135_01424, GCA_000527135_01425, GCA_000527135_02050, GCA_000527135_02051, GCA_000527135_02456, GCA_000527135_02457, GCA_000527135_03625, GCA_000527135_03626
Histidine kinase, and Helix_turn_helix, Lux Regulon: GCA_000527135_01424, GCA_000527135_01425, GCA_000527135_02050, GCA_000527135_02051, GCA_000527135_02456, GCA_000527135_02457
Mixed, incl. Cyclic nucleotide metabolic process, and Protein serine/threonine phosphatase activity: GCA_000527135_00098, GCA_000527135_00867, GCA_000527135_00973, GCA_000527135_01955, GCA_000527135_01957, GCA_000527135_01958, GCA_000527135_01959, GCA_000527135_01960, GCA_000527135_01961, GCA_000527135_02007, GCA_000527135_02284, GCA_000527135_02285, GCA_000527135_02442, GCA_000527135_02444, GCA_000527135_02448, GCA_000527135_02676, GCA_000527135_03314, GCA_000527135_03540, GCA_000527135_03541, GCA_000527135_03699, GCA_000527135_03832, GCA_000527135_03833
Mixed, incl. Protein serine/threonine phosphatase activity, and Cyclase activity: GCA_000527135_00098, GCA_000527135_00867, GCA_000527135_00973, GCA_000527135_01959, GCA_000527135_01960, GCA_000527135_01961, GCA_000527135_02007, GCA_000527135_02442, GCA_000527135_02444, GCA_000527135_02448, GCA_000527135_02676, GCA_000527135_03540, GCA_000527135_03541, GCA_000527135_03699
Protein serine/threonine phosphatase activity, and Forkhead associated domain: GCA_000527135_00973, GCA_000527135_01959, GCA_000527135_01960, GCA_000527135_01961, GCA_000527135_02444, GCA_000527135_03540, GCA_000527135_03541
Mixed, incl. RF-1 domain, and tyrosyl-tRNA aminoacylation: GCA_000527135_02765, GCA_000527135_03022, GCA_000527135_03486, GCA_000527135_03487, GCA_000527135_03506, GCA_000527135_03507
Cyclic nucleotide metabolic process, and FecR protein: GCA_000527135_01955, GCA_000527135_01957, GCA_000527135_01958, GCA_000527135_02284, GCA_000527135_02285, GCA_000527135_03314
Cilium: GCA_000527135_00053, GCA_000527135_00054, GCA_000527135_00055, GCA_000527135_00056, GCA_000527135_00057, GCA_000527135_00058, GCA_000527135_00059, GCA_000527135_00060, GCA_000527135_00061, GCA_000527135_00064, GCA_000527135_01308, GCA_000527135_01309, GCA_000527135_01310, GCA_000527135_01311, GCA_000527135_01312, GCA_000527135_01313, GCA_000527135_01314, GCA_000527135_01315, GCA_000527135_01316, GCA_000527135_01317, GCA_000527135_01318, GCA_000527135_01319, GCA_000527135_01322, GCA_000527135_01323, GCA_000527135_01324, GCA_000527135_01325, GCA_000527135_01326, GCA_000527135_01327, GCA_000527135_01332, GCA_000527135_01333, GCA_000527135_01334, GCA_000527135_01335, GCA_000527135_01336, GCA_000527135_01342, GCA_000527135_01343, GCA_000527135_01344, GCA_000527135_01345, GCA_000527135_01346, GCA_000527135_01347, GCA_000527135_01348, GCA_000527135_01514, GCA_000527135_01515, GCA_000527135_01516, GCA_000527135_01517, GCA_000527135_03897, GCA_000527135_03900, GCA_000527135_03909, GCA_000527135_03910, GCA_000527135_03911, GCA_000527135_03912, GCA_000527135_03913, GCA_000527135_03914, GCA_000527135_03915, GCA_000527135_03916, GCA_000527135_03917, GCA_000527135_03918
Cilium: GCA_000527135_00053, GCA_000527135_00054, GCA_000527135_00055, GCA_000527135_00056, GCA_000527135_00057, GCA_000527135_00058, GCA_000527135_00059, GCA_000527135_00060, GCA_000527135_00061, GCA_000527135_00064, GCA_000527135_01308, GCA_000527135_01309, GCA_000527135_01310, GCA_000527135_01311, GCA_000527135_01312, GCA_000527135_01313, GCA_000527135_01314, GCA_000527135_01315, GCA_000527135_01316, GCA_000527135_01317, GCA_000527135_01318, GCA_000527135_01319, GCA_000527135_01332, GCA_000527135_01333, GCA_000527135_01334, GCA_000527135_01335, GCA_000527135_01336, GCA_000527135_01342, GCA_000527135_01343, GCA_000527135_01344, GCA_000527135_01345, GCA_000527135_01346, GCA_000527135_01347, GCA_000527135_01348, GCA_000527135_01514, GCA_000527135_01515, GCA_000527135_01516, GCA_000527135_01517, GCA_000527135_03897, GCA_000527135_03900, GCA_000527135_03909, GCA_000527135_03910, GCA_000527135_03911, GCA_000527135_03912, GCA_000527135_03913, GCA_000527135_03914, GCA_000527135_03915, GCA_000527135_03916, GCA_000527135_03917, GCA_000527135_03918
Cilium: GCA_000527135_00053, GCA_000527135_00054, GCA_000527135_00055, GCA_000527135_00056, GCA_000527135_00057, GCA_000527135_00058, GCA_000527135_00059, GCA_000527135_00060, GCA_000527135_00061, GCA_000527135_00064, GCA_000527135_01308, GCA_000527135_01309, GCA_000527135_01310, GCA_000527135_01311, GCA_000527135_01312, GCA_000527135_01313, GCA_000527135_01314, GCA_000527135_01315, GCA_000527135_01316, GCA_000527135_01317, GCA_000527135_01318, GCA_000527135_01319, GCA_000527135_01332, GCA_000527135_01333, GCA_000527135_01334, GCA_000527135_01335, GCA_000527135_01336, GCA_000527135_01514, GCA_000527135_01515, GCA_000527135_01516, GCA_000527135_01517, GCA_000527135_03897, GCA_000527135_03900, GCA_000527135_03909, GCA_000527135_03910, GCA_000527135_03911, GCA_000527135_03912, GCA_000527135_03913, GCA_000527135_03914, GCA_000527135_03915, GCA_000527135_03916, GCA_000527135_03917, GCA_000527135_03918
Bacterial-type flagellum basal body, and Bacterial-type flagellum assembly: GCA_000527135_00053, GCA_000527135_00054, GCA_000527135_00055, GCA_000527135_00056, GCA_000527135_00057, GCA_000527135_00058, GCA_000527135_00059, GCA_000527135_00060, GCA_000527135_00061, GCA_000527135_00064, GCA_000527135_01332, GCA_000527135_01333, GCA_000527135_01514, GCA_000527135_01515, GCA_000527135_01516, GCA_000527135_01517, GCA_000527135_03897, GCA_000527135_03900, GCA_000527135_03909, GCA_000527135_03910, GCA_000527135_03911, GCA_000527135_03912, GCA_000527135_03913, GCA_000527135_03914, GCA_000527135_03915, GCA_000527135_03916, GCA_000527135_03917, GCA_000527135_03918
Bacterial-type flagellum-dependent cell motility: GCA_000527135_00053, GCA_000527135_00054, GCA_000527135_00055, GCA_000527135_00056, GCA_000527135_00057, GCA_000527135_00058, GCA_000527135_00059, GCA_000527135_00060, GCA_000527135_00061, GCA_000527135_00064, GCA_000527135_03909, GCA_000527135_03910, GCA_000527135_03911, GCA_000527135_03912, GCA_000527135_03913, GCA_000527135_03914, GCA_000527135_03915, GCA_000527135_03916, GCA_000527135_03917, GCA_000527135_03918
Bacterial-type flagellum basal body, rod, and Rod binding protein: GCA_000527135_00064, GCA_000527135_03910, GCA_000527135_03911, GCA_000527135_03912, GCA_000527135_03913, GCA_000527135_03914, GCA_000527135_03915, GCA_000527135_03916, GCA_000527135_03917, GCA_000527135_03918
Bacterial-type flagellum basal body, distal rod, and Rod binding protein: GCA_000527135_03914, GCA_000527135_03915, GCA_000527135_03916, GCA_000527135_03917, GCA_000527135_03918
Cytoskeletal motor activity: GCA_000527135_00053, GCA_000527135_00054, GCA_000527135_00057, GCA_000527135_00058, GCA_000527135_00059, GCA_000527135_00060, GCA_000527135_00061
Bacterial flagellum protein export, and Bacterial export proteins, family 3: GCA_000527135_01514, GCA_000527135_01515, GCA_000527135_01516, GCA_000527135_01517, GCA_000527135_03897
Flagella basal body rod protein, and Bacterial-type flagellum basal body, distal rod: GCA_000527135_01308, GCA_000527135_01309, GCA_000527135_01311, GCA_000527135_01312, GCA_000527135_01313, GCA_000527135_01314, GCA_000527135_01315, GCA_000527135_01316, GCA_000527135_01317, GCA_000527135_01318, GCA_000527135_01319
Flagella basal body rod protein, and Flagellar L-ring protein: GCA_000527135_01311, GCA_000527135_01312, GCA_000527135_01313, GCA_000527135_01314, GCA_000527135_01315, GCA_000527135_01317
Mixed, incl. rRNA modification, and RNA catabolic process: GCA_000527135_00113, GCA_000527135_00138, GCA_000527135_00244, GCA_000527135_00351, GCA_000527135_00442, GCA_000527135_00526, GCA_000527135_00527, GCA_000527135_00557, GCA_000527135_00639, GCA_000527135_00749, GCA_000527135_01203, GCA_000527135_01277, GCA_000527135_01400, GCA_000527135_01739, GCA_000527135_01840, GCA_000527135_01870, GCA_000527135_02386, GCA_000527135_02516, GCA_000527135_02604, GCA_000527135_02748, GCA_000527135_03153, GCA_000527135_03173, GCA_000527135_03193, GCA_000527135_03217, GCA_000527135_03680
Mixed, incl. rRNA modification, and RNA helicase activity: GCA_000527135_00113, GCA_000527135_00138, GCA_000527135_00244, GCA_000527135_00351, GCA_000527135_00527, GCA_000527135_00557, GCA_000527135_00639, GCA_000527135_00749, GCA_000527135_01203, GCA_000527135_01277, GCA_000527135_01739, GCA_000527135_01870, GCA_000527135_02604, GCA_000527135_02748, GCA_000527135_03153, GCA_000527135_03173, GCA_000527135_03193, GCA_000527135_03680
Bacterial flagellum protein export, and Bacterial export proteins, family 3: GCA_000527135_01342, GCA_000527135_01343, GCA_000527135_01344, GCA_000527135_01345, GCA_000527135_01346
Mixed, incl. Anti-sigma-28 factor, FlgM, and Flagellar basal body-associated protein FliL: GCA_000527135_01322, GCA_000527135_01323, GCA_000527135_01324, GCA_000527135_01325, GCA_000527135_01326, GCA_000527135_01327
16S rRNA methyltransferase RsmB/F, and RNA helicase activity: GCA_000527135_00113, GCA_000527135_00639, GCA_000527135_01203, GCA_000527135_01277, GCA_000527135_01870, GCA_000527135_02748
Mixed, incl. Bacterial-type flagellum hook, and FlgN protein: GCA_000527135_01321, GCA_000527135_01329, GCA_000527135_03903, GCA_000527135_03908, GCA_000527135_03920, GCA_000527135_03921
Mixed, incl. Bacterial-type flagellum filament, and FlhB HrpN YscU SpaS Family: GCA_000527135_00071, GCA_000527135_00072, GCA_000527135_00073, GCA_000527135_00074, GCA_000527135_01330
Mixed, incl. FIST N domain, and rRNA (adenine) methyltransferase activity: GCA_000527135_03291, GCA_000527135_03292, GCA_000527135_03293, GCA_000527135_03294, GCA_000527135_03295, GCA_000527135_03296
Mixed, incl. Domain of unknown function (DUF4212), and Putative nucleotidyltransferase substrate binding domain: GCA_000527135_00480, GCA_000527135_00481, GCA_000527135_00482, GCA_000527135_03083, GCA_000527135_03084, GCA_000527135_03085, GCA_000527135_03086, GCA_000527135_03087, GCA_000527135_03088, GCA_000527135_03089, GCA_000527135_03090
Domain of unknown function (DUF4212), and Putative nucleotidyltransferase substrate binding domain: GCA_000527135_00480, GCA_000527135_00481, GCA_000527135_00482, GCA_000527135_03083, GCA_000527135_03084, GCA_000527135_03090
Mixed, incl. Exonuclease domain in DNA-polymerase alpha and epsilon chain, ribonuclease T and other exonucleases, and protein-DNA complex: GCA_000527135_03085, GCA_000527135_03086, GCA_000527135_03087, GCA_000527135_03088, GCA_000527135_03089
Mixed, incl. Polypeptide deformylase, and Formyl transferase, C-terminal domain: GCA_000527135_02741, GCA_000527135_02744, GCA_000527135_02745, GCA_000527135_02746, GCA_000527135_02747, GCA_000527135_02749, GCA_000527135_02750, GCA_000527135_02751
Mixed, incl. Coenzyme A biosynthesis, and Peptidase propeptide and YPEB domain: GCA_000527135_00260, GCA_000527135_03801, GCA_000527135_03802, GCA_000527135_03803, GCA_000527135_03804, GCA_000527135_03805, GCA_000527135_03806, GCA_000527135_03807, GCA_000527135_03809, GCA_000527135_03810, GCA_000527135_03811, GCA_000527135_03812, GCA_000527135_03813, GCA_000527135_03814, GCA_000527135_03815, GCA_000527135_03816, GCA_000527135_03817, GCA_000527135_03818
Mixed, incl. Coenzyme A biosynthesis, and Biotin/lipoate A/B protein ligase family: GCA_000527135_03812, GCA_000527135_03813, GCA_000527135_03814, GCA_000527135_03815, GCA_000527135_03817, GCA_000527135_03818
Mixed, incl. Peptidase propeptide and YPEB domain, and Phospholipase D. Active site motifs.: GCA_000527135_03801, GCA_000527135_03802, GCA_000527135_03803, GCA_000527135_03804, GCA_000527135_03805, GCA_000527135_03806, GCA_000527135_03807, GCA_000527135_03809
Mostly uncharacterized, incl. Serine hydrolase, and Tail specific protease: GCA_000527135_00898, GCA_000527135_00899, GCA_000527135_00900, GCA_000527135_00902, GCA_000527135_00903, GCA_000527135_00905, GCA_000527135_00907, GCA_000527135_00908, GCA_000527135_00909, GCA_000527135_00910, GCA_000527135_00911, GCA_000527135_00912
Mixed, incl. Serine hydrolase, and Tail specific protease: GCA_000527135_00907, GCA_000527135_00908, GCA_000527135_00909, GCA_000527135_00910, GCA_000527135_00911, GCA_000527135_00912
